Pathway: Mycolic acid biosynthesis - Verrucosispora sp. NA02020
KEGG pathway ver00074
Organism: Verrucosispora sp. NA02020 (Prokaryotes > Bacteria > Actinomycetota > Micromonospora)
The steps and any description are KEGG's general ones. This genome's genes are matched to them by orthology.
Class: Metabolism > Lipid metabolism

[Reactions]
Acetyl-CoA => Malonyl-CoA. ATP + Acetyl-CoA + HCO3- <=> ADP + Orthophosphate + Malonyl-CoA (R00742, EC 6.4.1.2). Catalysed by acetyl-CoA/propionyl-CoA/long-chain acyl-CoA carboxylase, biotin carboxylase, biotin carboxyl carrier protein: HUT12_04370.
Malonyl-CoA + Acyl-carrier protein => Malonyl-[acyl-carrier protein]. Malonyl-CoA + Acyl-carrier protein <=> CoA + Malonyl-[acyl-carrier protein] (R01626, EC 2.3.1.39). Catalysed by [acyl-carrier-protein] S-malonyltransferase: HUT12_21870, HUT12_25440.
Long-chain trans-2-enoyl-[acyl-carrier protein] => Long-chain acyl-[acyl-carrier protein]. Long-chain acyl-[acyl-carrier protein] + NAD+ <=> Long-chain trans-2-enoyl-[acyl-carrier protein] + NADH + H+ (R13261, EC 1.3.1.118). Catalysed by meromycolic acid enoyl-[acyl-carrier protein] reductase: fabI (HUT12_22305).
Very-long-chain trans-2-enoyl-[acyl-carrier protein] => Very-long-chain acyl-[acyl-carrier protein]. Very-long-chain acyl-[acyl-carrier protein] + NAD+ <=> Very-long-chain trans-2-enoyl-[acyl-carrier protein] + NADH + H+ (R13265, EC 1.3.1.118). Catalysed by meromycolic acid enoyl-[acyl-carrier protein] reductase: fabI.
Ultra-long-chain mono-unsaturated trans-2-enoyl-[acyl-carrier protein] => Ultra-long-chain mono-unsaturated acyl-[acyl-carrier protein]. Ultra-long-chain mono-unsaturated acyl-[acyl-carrier protein] + NAD+ <=> Ultra-long-chain mono-unsaturated trans-2-enoyl-[acyl-carrier protein] + NADH + H+ (R13269, EC 1.3.1.118). Catalysed by meromycolic acid enoyl-[acyl-carrier protein] reductase: fabI.
Ultra-long-chain di-unsaturated trans-2-enoyl-[acyl-carrier protein] => Ultra-long-chain di-unsaturated acyl-[acyl-carrier protein]. Ultra-long-chain di-unsaturated acyl-[acyl-carrier protein] + NAD+ <=> Ultra-long-chain di-unsaturated trans-2-enoyl-[acyl-carrier protein] + NADH + H+ (R13273, EC 1.3.1.118). Catalysed by meromycolic acid enoyl-[acyl-carrier protein] reductase: fabI.
Very-long-chain acyl-CoA => Very-long-chain alpha-carboxyacyl-CoA. ATP + Very-long-chain acyl-CoA + HCO3- <=> ADP + Orthophosphate + Very-long-chain alpha-carboxyacyl-CoA (R13256, EC 6.4.1.-). Catalysed by acetyl-CoA/propionyl-CoA/long-chain acyl-CoA carboxylase, biotin carboxylase, biotin carboxyl carrier protein: HUT12_04370; propionyl-CoA/long-chain acyl-CoA carboxylase carboxyl transferase subunit: HUT12_04435.
Apo-[acyl-carrier protein] => Acyl-carrier protein. CoA + Apo-[acyl-carrier protein] <=> Adenosine 3',5'-bisphosphate + Acyl-carrier protein (R01625, EC 2.7.8.7). Catalysed by holo-[acyl-carrier protein] synthase: HUT12_12570.

[Other genes on the map]
HUT12_01235: acyl carrier protein [K02078]
HUT12_01940: acyl carrier protein [K02078]
HUT12_09865: acyl carrier protein [K02078]
HUT12_12590: acyl carrier protein [K02078]
HUT12_18830: acyl carrier protein [K02078]
HUT12_19060: acyl carrier protein [K02078]
HUT12_19105: acyl carrier protein [K02078]
HUT12_19255: acyl carrier protein [K02078]
HUT12_25450: acyl carrier protein [K02078]
HUT12_31220: acyl carrier protein [K02078]
